# Phosphatidylinositol signaling system - Oncorhynchus masou masou (cherry salmon)
KEGG pathway omm04070
Organism: Oncorhynchus masou masou (cherry salmon) (Eukaryotes > Animals > Fishes > other Teleostei)
Projected from a reference pathway through KEGG orthologs, so not all of it need apply to this organism.
Class: Environmental Information Processing > Signal transduction

Reactions
- 1D-myo-Inositol 3-phosphate => myo-Inositol. 1D-myo-Inositol 3-phosphate + H2O <=> myo-Inositol + Orthophosphate (R01187, EC 3.1.3.25). Catalysed by myo-inositol-1(or 4)-monophosphatase: impa2 (135517317), 135522528, impa1 (135558350).
- myo-Inositol + CDP-diacylglycerol => 1-Phosphatidyl-D-myo-inositol. CDP-diacylglycerol + myo-Inositol <=> CMP + 1-Phosphatidyl-D-myo-inositol (R01802, EC 2.7.8.11). Catalysed by CDP-diacylglycerol--inositol 3-phosphatidyltransferase: cdipt (135556001).
- 1-Phosphatidyl-D-myo-inositol => 1,2-Diacyl-sn-glycerol + Inositol 1-phosphate. 1-Phosphatidyl-D-myo-inositol + H2O <=> Inositol 1-phosphate + 1,2-Diacyl-sn-glycerol (R03332, EC 3.1.4.11). Catalysed by phosphatidylinositol phospholipase C, gamma-1: 135513120, plcg1 (135527876); phosphatidylinositol phospholipase C, delta: plcd3b (135504795), plcd1a (135517102), 135519752, 135522973, 135538726, 135542514, plcd4b (135547117), 135555766; phosphatidylinositol phospholipase C, beta: 135505713, 135505715, 135508109, 135510249, 135516080, 135525773, 135525941, 135557796, 135557797; phosphatidylinositol phospholipase C, gamma-2: plcg2 (135524469); phosphatidylinositol phospholipase C, epsilon: 135511161, 135512220, plce1 (135525168), 135559409.
- Inositol 1-phosphate => myo-Inositol. Inositol 1-phosphate + H2O <=> myo-Inositol + Orthophosphate (R01185, EC 3.1.3.25). Catalysed by myo-inositol-1(or 4)-monophosphatase: impa2, 135522528, impa1.
- 1,2-Diacyl-sn-glycerol => Phosphatidate. ATP + 1,2-Diacyl-sn-glycerol <=> ADP + Phosphatidate (R02240, EC 2.7.1.107). Catalysed by diacylglycerol kinase (ATP): 135504168, 135505259, dgkzb (135509659), 135510301, 135514645, dgki (135514794), 135515435, si:dkey-172j4.3 (135516088), 135518975, dgkg (135519328), 135520181, 135522571, dgkb (135523114), 135526303, 135528325, 135539330, 135539835, 135545801, 135546911, 135547294, 135547601.
- Phosphatidate => CDP-diacylglycerol. CTP + Phosphatidate <=> Diphosphate + CDP-diacylglycerol (R01799, EC 2.7.7.41). Catalysed by phosphatidate cytidylyltransferase: 135509523, 135513709, 135513903, 135543595.
- 1-Phosphatidyl-D-myo-inositol => 1-Phosphatidyl-1D-myo-inositol 4-phosphate. ATP + 1-Phosphatidyl-D-myo-inositol <=> ADP + 1-Phosphatidyl-1D-myo-inositol 4-phosphate (R03361, EC 2.7.1.67). Catalysed by phosphatidylinositol 4-kinase A: pi4kaa (135517734), 135548257; phosphatidylinositol 4-kinase type 2: 135507208, 135512168, 135523490, 135533496, 135533783; phosphatidylinositol 4-kinase B: pi4kb (135520829), 135549918, 135552169.
- 1-Phosphatidyl-1D-myo-inositol 4-phosphate => 1-Phosphatidyl-D-myo-inositol 4,5-bisphosphate. ATP + 1-Phosphatidyl-1D-myo-inositol 4-phosphate <=> ADP + 1-Phosphatidyl-D-myo-inositol 4,5-bisphosphate (R03469, EC 2.7.1.68). Catalysed by 1-phosphatidylinositol-4-phosphate 5-kinase: 135511009, 135512730, 135513981, 135521756, 135524568, 135538700, 135542741, 135543799, 135552445, 135558960.
- 1-Phosphatidyl-D-myo-inositol 4,5-bisphosphate => D-myo-Inositol 1,4,5-trisphosphate + 1,2-Diacyl-sn-glycerol. 1-Phosphatidyl-D-myo-inositol 4,5-bisphosphate + H2O <=> D-myo-Inositol 1,4,5-trisphosphate + 1,2-Diacyl-sn-glycerol (R03435, EC 3.1.4.11). Catalysed by phosphatidylinositol phospholipase C, gamma-1: 135513120, plcg1; phosphatidylinositol phospholipase C, delta: plcd3b, plcd1a, 135519752, 135522973, 135538726, 135542514, plcd4b, 135555766; phosphatidylinositol phospholipase C, beta: 135505713, 135505715, 135508109, 135510249, 135516080, 135525773, 135525941, 135557796, 135557797; phosphatidylinositol phospholipase C, gamma-2: plcg2; phosphatidylinositol phospholipase C, epsilon: 135511161, 135512220, plce1, 135559409.
- D-myo-Inositol 1,4,5-trisphosphate => 1D-myo-Inositol 1,4-bisphosphate. D-myo-Inositol 1,4,5-trisphosphate + H2O <=> 1D-myo-Inositol 1,4-bisphosphate + Orthophosphate (R03394, EC 3.1.3.56). Catalysed by inositol polyphosphate 5-phosphatase INPP5A: 135510874, 135512442, 135514101, 135541656.
- 1D-myo-Inositol 1,4-bisphosphate => myo-Inositol 4-phosphate. 1D-myo-Inositol 1,3,4-trisphosphate + H2O <=> D-myo-Inositol 3,4-bisphosphate + Orthophosphate (R03427, EC 3.1.3.57). Catalysed by inositol polyphosphate 1-phosphatase: 135539827, 135541799.
- myo-Inositol 4-phosphate => myo-Inositol. myo-Inositol 4-phosphate + H2O <=> myo-Inositol + Orthophosphate (R01186, EC 3.1.3.25). Catalysed by myo-inositol-1(or 4)-monophosphatase: impa2, 135522528, impa1.
- D-myo-Inositol 1,4,5-trisphosphate => 1D-myo-Inositol 1,3,4,5-tetrakisphosphate. ATP + D-myo-Inositol 1,4,5-trisphosphate <=> ADP + 1D-myo-Inositol 1,3,4,5-tetrakisphosphate (R03433, EC 2.7.1.127). Catalysed by 1D-myo-inositol-triphosphate 3-kinase: 135505948, 135508373, 135526024, 135546079, 135548443, 135550548, 135552546, itpkb (135557619).
- 1D-myo-Inositol 1,3,4,5-tetrakisphosphate => 1D-myo-Inositol 1,3,4-trisphosphate. 1D-myo-Inositol 1,3,4,5-tetrakisphosphate + H2O <=> 1D-myo-Inositol 1,3,4-trisphosphate + Orthophosphate (R03430, EC 3.1.3.56). Catalysed by inositol polyphosphate 5-phosphatase INPP5A: 135510874, 135512442, 135514101, 135541656.
- 1D-myo-Inositol 1,3,4-trisphosphate => D-myo-Inositol 3,4-bisphosphate. 1D-myo-Inositol 1,4-bisphosphate + H2O <=> myo-Inositol 4-phosphate + Orthophosphate (R03393, EC 3.1.3.57). Catalysed by inositol polyphosphate 1-phosphatase: 135539827, 135541799.
- 1D-myo-Inositol 1,3,4-trisphosphate => 1D-myo-Inositol 1,3,4,6-tetrakisphosphate. ATP + 1D-myo-Inositol 1,3,4-trisphosphate <=> ADP + 1D-myo-Inositol 1,3,4,6-tetrakisphosphate (R03429, EC 2.7.1.159). Catalysed by inositol-1,3,4-trisphosphate 5/6-kinase / inositol-tetrakisphosphate 1-kinase: itpk1a (135505838), 135508164, 135525823, 135552719.
- 1D-myo-Inositol 1,3,4,6-tetrakisphosphate => 1D-myo-Inositol 1,3,4,5,6-pentakisphosphate. ATP + 1D-myo-Inositol 1,3,4,6-tetrakisphosphate <=> ADP + 1D-myo-Inositol 1,3,4,5,6-pentakisphosphate (R03478, EC 2.7.1.140). Catalysed by inositol-polyphosphate multikinase: ipmkb (135523827).
- 1D-myo-Inositol 1,3,4,5,6-pentakisphosphate => Phytic acid. Phytic acid + ADP <=> 1D-myo-Inositol 1,3,4,5,6-pentakisphosphate + ATP (R05202, EC 2.7.1.158). Catalysed by inositol-pentakisphosphate 2-kinase: 135540437, ippk (135541293).
- Phytic acid => 1-Diphosinositol pentakisphosphate. ATP + Phytic acid <=> ADP + 1-Diphosinositol pentakisphosphate (R05799, EC 2.7.4.24). Catalysed by inositol-hexakisphosphate/diphosphoinositol-pentakisphosphate 1-kinase: 135509636, ppip5k2 (135518379), ppip5k1a (135556500), 135556909.
- 1-Diphosinositol pentakisphosphate => 1D-myo-Inositol 1,5-bis(diphosphate) 2,3,4,6-tetrakisphosphate. ATP + 1-Diphosinositol pentakisphosphate <=> ADP + 1D-myo-Inositol 1,5-bis(diphosphate) 2,3,4,6-tetrakisphosphate (R10548, EC 2.7.4.21). Catalysed by inositol-hexakisphosphate 5-kinase: 135539949, 135540161, 135540428, 135541317, 135541907, 135542108.
- Phytic acid => 5-PP-InsP5. ATP + Phytic acid <=> ADP + 5-PP-InsP5 (R09087, EC 2.7.4.21). Catalysed by inositol-hexakisphosphate 5-kinase: 135539949, 135540161, 135540428, 135541317, 135541907, 135542108.
- 5-PP-InsP5 => 1D-myo-Inositol 1,5-bis(diphosphate) 2,3,4,6-tetrakisphosphate. ATP + 5-PP-InsP5 <=> ADP + 1D-myo-Inositol 1,5-bis(diphosphate) 2,3,4,6-tetrakisphosphate (R08964, EC 2.7.4.24). Catalysed by inositol-hexakisphosphate/diphosphoinositol-pentakisphosphate 1-kinase: 135509636, ppip5k2, ppip5k1a, 135556909.
- 1D-myo-Inositol 1,3,4-trisphosphate => D-myo-Inositol 1,3-bisphosphate. 1D-myo-Inositol 1,3,4-trisphosphate + H2O <=> D-myo-Inositol 1,3-bisphosphate + Orthophosphate (R10950, EC 3.1.3.66). Catalysed by inositol polyphosphate-4-phosphatase: 135507014, 135507555, 135510187, 135534755, 135542718, 135543374, 135547341.
- D-myo-Inositol 1,3-bisphosphate => Inositol 1-phosphate. D-myo-Inositol 1,3-bisphosphate + H2O <=> Inositol 1-phosphate + Orthophosphate (R03330, EC 3.1.3.64). Catalysed by myotubularin: 135510323, 135516109.
- 1D-myo-Inositol 1,3,4,5-tetrakisphosphate => 1D-myo-Inositol 1,3,4,5,6-pentakisphosphate. ATP + 1D-myo-Inositol 1,3,4,5-tetrakisphosphate <=> ADP + 1D-myo-Inositol 1,3,4,5,6-pentakisphosphate (R10953, EC 2.7.1.151). Catalysed by inositol-polyphosphate multikinase: ipmkb.
- D-myo-Inositol 1,4,5-trisphosphate => 1D-myo-Inositol 1,4,5,6-tetrakisphosphate. ATP + D-myo-Inositol 1,4,5-trisphosphate <=> ADP + 1D-myo-Inositol 1,4,5,6-tetrakisphosphate (R05800, EC 2.7.1.151). Catalysed by inositol-polyphosphate multikinase: ipmkb.
- 1D-myo-Inositol 1,4,5,6-tetrakisphosphate => 1D-myo-Inositol 1,3,4,5,6-pentakisphosphate. ATP + 1D-myo-Inositol 1,4,5,6-tetrakisphosphate <=> ADP + 1D-myo-Inositol 1,3,4,5,6-pentakisphosphate (R05801, EC 2.7.1.151). Catalysed by inositol-polyphosphate multikinase: ipmkb.
- 1-Phosphatidyl-D-myo-inositol 4,5-bisphosphate => 1-Phosphatidyl-1D-myo-inositol 4-phosphate. 1-Phosphatidyl-D-myo-inositol 4,5-bisphosphate + H2O <=> 1-Phosphatidyl-1D-myo-inositol 4-phosphate + Orthophosphate (R04404, EC 3.1.3.36). Catalysed by inositol polyphosphate 5-phosphatase INPP5B/F: 135520076, 135522416, 135526529, ocrl (135546007); inositol polyphosphate 5-phosphatase INPP5E: 135514270, 135539405; synaptojanin: synj1 (135544008).
- 1-Phosphatidyl-1D-myo-inositol 4-phosphate => 1-Phosphatidyl-1D-myo-inositol 3,4-bisphosphate. ATP + 1-Phosphatidyl-1D-myo-inositol 4-phosphate <=> ADP + 1-Phosphatidyl-1D-myo-inositol 3,4-bisphosphate (R05795, EC 2.7.1.154). Catalysed by phosphatidylinositol-4-phosphate 3-kinase: 135509612, pik3c2g (135539253), 135539739, 135541642, 135556657; phosphoinositide-3-kinase regulatory subunit alpha/beta/delta: 135511699, 135511959, 135513189, 135516146, pik3r1 (135518066), 135524650, 135544655, 135546237, 135556158, 135558527, 135558893.
- 1-Phosphatidyl-1D-myo-inositol 3,4-bisphosphate => 1-Phosphatidyl-1D-myo-inositol 3-phosphate. D-myo-Inositol 3,4-bisphosphate + H2O <=> 1D-myo-Inositol 3-phosphate + Orthophosphate (R04372, EC 3.1.3.66). Catalysed by inositol polyphosphate-4-phosphatase: 135507014, 135507555, 135510187, 135534755, 135542718, 135543374, 135547341.
- 1-Phosphatidyl-1D-myo-inositol 3-phosphate => 1-Phosphatidyl-D-myo-inositol. 1-Phosphatidyl-1D-myo-inositol 3-phosphate + H2O <=> 1-Phosphatidyl-D-myo-inositol + Orthophosphate (R03363, EC 3.1.3.64, 3.1.3.67). Catalysed by myotubularin: 135510323, 135516109; phosphatidylinositol-3,4,5-trisphosphate 3-phosphatase and dual-specificity protein phosphatase PTEN: ptenb (135505137), 135511031, 135512324, 135523837.
- 1-Phosphatidyl-D-myo-inositol => 1-Phosphatidyl-1D-myo-inositol 3-phosphate. ATP + 1-Phosphatidyl-D-myo-inositol <=> ADP + 1-Phosphatidyl-1D-myo-inositol 3-phosphate (R03362, EC 2.7.1.137, 2.7.1.154). Catalysed by phosphatidylinositol 3-kinase: 135516211; phosphatidylinositol-4-phosphate 3-kinase: 135509612, pik3c2g, 135539739, 135541642, 135556657; phosphoinositide-3-kinase regulatory subunit alpha/beta/delta: 135511699, 135511959, 135513189, 135516146, pik3r1, 135524650, 135544655, 135546237, 135556158, 135558527, 135558893.
- 1-Phosphatidyl-1D-myo-inositol 3-phosphate => 1-Phosphatidyl-1D-myo-inositol 3,5-bisphosphate. ATP + 1-Phosphatidyl-1D-myo-inositol 3-phosphate <=> ADP + 1-Phosphatidyl-1D-myo-inositol 3,5-bisphosphate (R05802, EC 2.7.1.150). Catalysed by 1-phosphatidylinositol-3-phosphate 5-kinase: 135519339, 135547610.
- 1-Phosphatidyl-1D-myo-inositol 3,5-bisphosphate => 1-Phosphatidyl-1D-myo-inositol 5-phosphate. 1-Phosphatidyl-1D-myo-inositol 3,5-bisphosphate + H2O <=> 1-Phosphatidyl-1D-myo-inositol 5-phosphate + Orthophosphate (R10928, EC 3.1.3.95). Catalysed by myotubularin: 135510323, 135516109; myotubularin-related protein 1/2: 135510324, 135516108, 135548480, 135550583; myotubularin-related protein 3/4: mtmr3 (135514212), 135539947, 135548753; myotubularin-related protein 6/7/8: mtmr7b (135507133), 135517157, 135522738, mtmr7a (135545624), 135550527; myotubularin-related protein 14: 135539592, 135541409.
- 1-Phosphatidyl-1D-myo-inositol 5-phosphate => 1-Phosphatidyl-D-myo-inositol 4,5-bisphosphate. ATP + 1-Phosphatidyl-1D-myo-inositol 5-phosphate <=> ADP + 1-Phosphatidyl-D-myo-inositol 4,5-bisphosphate (R05803, EC 2.7.1.149). Catalysed by 1-phosphatidylinositol-5-phosphate 4-kinase: 135504062, 135517172, pip4k2aa (135522764), 135523203, pip4k2ca (135528438), 135538624, 135539881.
- 1-Phosphatidyl-D-myo-inositol 4,5-bisphosphate => Phosphatidylinositol-3,4,5-trisphosphate. ATP + 1-Phosphatidyl-D-myo-inositol 4,5-bisphosphate <=> ADP + Phosphatidylinositol-3,4,5-trisphosphate (R04545, EC 2.7.1.153). Catalysed by phosphatidylinositol-4,5-bisphosphate 3-kinase catalytic subunit alpha/beta/delta: pik3cd (135504359), pik3ca (135512926), zgc:158659 (135516529), 135517190, 135546622, 135553111, 135558441; phosphoinositide-3-kinase regulatory subunit alpha/beta/delta: 135511699, 135511959, 135513189, 135516146, pik3r1, 135524650, 135544655, 135546237, 135556158, 135558527, 135558893.
- Phosphatidylinositol-3,4,5-trisphosphate => 1-Phosphatidyl-D-myo-inositol 4,5-bisphosphate. Phosphatidylinositol-3,4,5-trisphosphate + H2O <=> 1-Phosphatidyl-D-myo-inositol 4,5-bisphosphate + Orthophosphate (R04513, EC 3.1.3.67). Catalysed by phosphatidylinositol-3,4,5-trisphosphate 3-phosphatase and dual-specificity protein phosphatase PTEN: ptenb, 135511031, 135512324, 135523837.
- 1-Phosphatidyl-D-myo-inositol 4,5-bisphosphate => 1-Phosphatidyl-1D-myo-inositol 5-phosphate. 1-Phosphatidyl-D-myo-inositol 4,5-bisphosphate + H2O <=> 1-Phosphatidyl-1D-myo-inositol 5-phosphate + Orthophosphate (R08981, EC 3.1.3.78). Catalysed by phosphatidylinositol-4,5-bisphosphate 4-phosphatase: 135509711, 135516496, 135549474, pip4p2 (135551659), 135559032.
- Phosphatidylinositol-3,4,5-trisphosphate => 1-Phosphatidyl-1D-myo-inositol 3,4-bisphosphate. Phosphatidylinositol-3,4,5-trisphosphate + H2O <=> 1-Phosphatidyl-1D-myo-inositol 3,4-bisphosphate + Orthophosphate (R09827, EC 3.1.3.36, 3.1.3.86). Catalysed by inositol polyphosphate 5-phosphatase INPP5B/F: 135520076, 135522416, 135526529, ocrl; phosphatidylinositol-3,4,5-trisphosphate 5-phosphatase 1: 135513306, 135524815; phosphatidylinositol-3,4,5-trisphosphate 5-phosphatase 2: 135526337, 135545838, 135546660, 135553151; inositol polyphosphate 5-phosphatase INPP5E: 135514270, 135539405; synaptojanin: synj1.
- 1-Phosphatidyl-1D-myo-inositol 3,4-bisphosphate => 1-Phosphatidyl-1D-myo-inositol 4-phosphate. 1-Phosphatidyl-1D-myo-inositol 3,4-bisphosphate + H2O <=> 1-Phosphatidyl-1D-myo-inositol 4-phosphate + Orthophosphate (R06875, EC 3.1.3.64). Catalysed by myotubularin: 135510323, 135516109.
- 1-Phosphatidyl-1D-myo-inositol 4-phosphate => 1,2-Diacyl-sn-glycerol + 1D-myo-Inositol 1,4-bisphosphate. 1-Phosphatidyl-1D-myo-inositol 4-phosphate + H2O <=> 1D-myo-Inositol 1,4-bisphosphate + 1,2-Diacyl-sn-glycerol (R10952, EC 3.1.4.11). Catalysed by phosphatidylinositol phospholipase C, gamma-1: 135513120, plcg1; phosphatidylinositol phospholipase C, delta: plcd3b, plcd1a, 135519752, 135522973, 135538726, 135542514, plcd4b, 135555766; phosphatidylinositol phospholipase C, beta: 135505713, 135505715, 135508109, 135510249, 135516080, 135525773, 135525941, 135557796, 135557797; phosphatidylinositol phospholipase C, gamma-2: plcg2; phosphatidylinositol phospholipase C, epsilon: 135511161, 135512220, plce1, 135559409.
- 1-Phosphatidyl-1D-myo-inositol 4-phosphate => 1-Phosphatidyl-D-myo-inositol. 1-Phosphatidyl-1D-myo-inositol 4-phosphate + H2O <=> 1-Phosphatidyl-D-myo-inositol + Orthophosphate (R11680, EC 3.1.3.-). Catalysed by phosphatidylinositol 4-phosphatase: inpp5f (135510830), 135512483.
- 1-Phosphatidyl-D-myo-inositol => 1-Phosphatidyl-1D-myo-inositol 5-phosphate. ATP + 1-Phosphatidyl-D-myo-inositol <=> ADP + 1-Phosphatidyl-1D-myo-inositol 5-phosphate (R10951, EC 2.7.1.150). Catalysed by 1-phosphatidylinositol-3-phosphate 5-kinase: 135519339, 135547610.

Other genes on the map
- 135505819: calmodulin [K02183]
- 135508031: calmodulin [K02183]
- calml4b (135509652): calmodulin-like protein 4 [K02183]
- calm2a (135510885): calmodulin 2a (phosphorylase kinase, delta) [K02183]
- 135512429: calmodulin [K02183]
- 135525702: calmodulin [K02183]
- 135537717: calmodulin [K02183]
- 135537719: calmodulin [K02183]
- 135541627: calmodulin [K02183]
- 135544317: calmodulin [K02183]
- 135546100: calmodulin [K02183]
- 135550426: calmodulin [K02183]
- 135552574: calmodulin [K02183]
- 135557915: calmodulin [K02183]
- 135522487: protein kinase C alpha type-like [K02677; EC 2.7.11.13]
- 135539360: protein kinase C alpha type [K02677; EC 2.7.11.13]
- 135554645: protein kinase C alpha type-like [K02677; EC 2.7.11.13]
- 135539913: inositol 1,4,5-triphosphate receptor type 1 [K04958]
- 135540212: inositol 1,4,5-triphosphate receptor type 1 [K04958]
- 135541877: inositol 1,4,5-triphosphate receptor type 1 [K04958]
- 135542154: inositol 1,4,5-triphosphate receptor type 1 [K04958]
- 135509197: inositol 1,4,5-triphosphate receptor type 2 [K04959]
- 135524242: inositol 1,4,5-triphosphate receptor type 2 [K04959]
- 135504404: inositol 1,4,5-triphosphate receptor type 3 [K04960]
- 135527795: inositol 1,4,5-triphosphate receptor type 3 [K04960]
- bpnt2 (135515345): (RefSeq) inositol monophosphatase 3 [K15759; EC 3.1.3.7]
- 135529014: protein kinase C beta type [K19662; EC 2.7.11.13]
- 135537430: LOW QUALITY PROTEIN: protein kinase C beta type-like [K19662; EC 2.7.11.13]
- 135520640: protein kinase C alpha type-like [K19663; EC 2.7.11.13]
- 135521867: LOW QUALITY PROTEIN: protein kinase C alpha type-like [K19663; EC 2.7.11.13]
